Pathway: Spliceosome - Cryptosporidium hominis
KEGG pathway cho03040
Organism: Cryptosporidium hominis (Eukaryotes > Protists > Alveolates > Apicomplexans)
Genes are placed on KEGG's reference pathway by orthology. The organism may not use every step.
Class: Genetic Information Processing > Transcription

## Genes
- Chro.80099: ATP-dependent RNA helicase [K12811; EC 5.6.2.7]
- Chro.80448: helicase [K12812; EC 5.6.2.7]
- Chro.10299: hypothetical protein [K12813; EC 5.6.2.6]
- Chro.70079: DEAH-box RNA helicase [K12815; EC 5.6.2.6]
- Chro.10205: transducin / WD-40 repeat protein family [K12816]
- Chro.70610: pre-mRNA splicing factor protein [K12817]
- Chro.60176: pre-mRNA splicing factor ATP-dependent RNA helicase [K12818; EC 5.6.2.6]
- Chro.70205: step II splicing factor (74.5 kD) (5K834) [K12819]
- Chro.80471: RNA helicase [K12820; EC 5.6.2.6]
- Chro.10324: small nuclear ribonucleoprotein [K11086]
- Chro.50158: small nuclear ribonucleoprotein smd1 [K11087]
- Chro.40363: small nuclear ribonucleoprotein [K11096]
- Chro.10256: aspartyl protease-like [K11088]
- Chro.10304: hypothetical protein [K11098]
- Chro.60129: U1 small nuclear ribonucleoprotein [K11093]
- Chro.70441: CG3542 gene product [K12821]
- Chro.20112: RNA-dependent helicase [K12823; EC 5.6.2.7]
- Chro.30327: hypothetical protein [K11092]
- Chro.70247: splicing factor [K12825]
- Chro.60328: f11a10.2 protein [K12826]
- Chro.60536: splicing factor 3a subunit 3 [K12827]
- Chro.60546: splicing factor [K12828]
- Chro.20372: spliceosome associated protein-like [K12829]
- Chro.80487: CG13900 gene product [K12830]
- Chro.60515: splicing factor [K12831]
- Chro.80598: U2 snRNP auxiliary factor, small subunit [K12836]
- Chro.20162: U2 snRNP auxiliary factor [K12837]
- Chro.60205: splicing factor [K12837]
- Chro.10345: hypothetical protein [K12837]
- Chro.10308: RNA-binding protein SiahBP [K12838]
- Chro.40041: hypothetical protein [K12839]
- Chro.40305: ENSANGP00000016613 [K12623]
- Chro.70505: U6 snRNA associated SM-like protein LSM5 [K12624]
- Chro.70235: Sm protein F [K12625]
- Chro.70595: u6 snRNA-associated sm-like protein [K12627]
- Chro.50208: hypothetical protein [K12843]
- Chro.50272: WD-40 repeat protein family / small nuclear ribonucleoprotein Prp4p-related [K12662]
- Chro.80184: cyclophilin [K09567; EC 5.2.1.8]
- Chro.60440: ribosomal protein L7A [K12845]
- Chro.80335: hypothetical protein [K12846]
- Chro.50143: hypothetical protein [K12847]
- Chro.30226: hypothetical protein [K12849]
- Chro.50295: pre-mRNA splicing factor [K12855]
- Chro.30328: ENSANGP00000005722 [K12856]
- Chro.40358: ENSANGP00000010898 [K12857]
- Chro.30417: U5 snRNP 100 kD protein [K12858; EC 5.6.2.7]
- Chro.60560: guanine nucleotide-binding protein [K10599; EC 2.3.2.27]
- Chro.50385: CDC5 cell division cycle 5-like (S. pombe) [K12860]
- Chro.70442: pleiotropic regulator 1 [K12862]
- Chro.80228: hypothetical protein [K12863]
- Chro.20010: heat shock protein [K03283]
- Chro.80502: Bx42 CG8264-PA [K06063]
- Chro.20297: CG12343-PA [K12868]
- Chro.70412: hypothetical protein [K12869]
- Chro.50203: hypothetical protein [K12870]
- Chro.70126: G10 protein [K12873]
- Chro.70440: eukaryotic initiation factor 4A-3 (eIF4A-3) (eIF-4A-3) [K13025; EC 5.6.2.7]
- Chro.60207: nuclear cap-binding protein [K12883]
- Chro.80390: ENSANGP00000021579 [K12893]
- Chro.50251: hypothetical protein [K12897]
- Chro.60316: splicing factor [K12900]
- Chro.70117: dentin phosphoryn [K12900]
